D-ribose degradation in Antricoccus suffuscus

Class: Carbohydrate metabolism. Proteins placed by automatic annotation (unreviewed entries).

Sub-pathway: D-ribose 5-phosphate from beta-D-ribopyranose
Step 2 of 2: ribokinase (EC 2.7.1.15). Genes: rbsK (CLV47_10493, A0A2T1A2N0)
  D-ribose + ATP = D-ribose 5-phosphate + ADP + H(+) [RHEA:13697]
